Organism: Oryza alta
Source: MapMan bin assignment (PLAZA 5.0)

Genes assigned to this bin (3):
- GWHGAZTO094375
- GWHGAZTO094377
- GWHGAZTO047804

MapMan bin: Protein biosynthesis > mRNA quality control > NMD Nonsense-Mediated Decay > effector protein (SMG7)
Identifier: 17.3.2.6
Parent bin: Protein biosynthesis > mRNA quality control > NMD Nonsense-Mediated Decay
